Signaling pathways regulating pluripotency of stem cells - Phodopus roborovskii (desert hamster)
KEGG pathway prob04550
Organism: Phodopus roborovskii (desert hamster) (Eukaryotes > Animals > Mammals > Rodents)
Derived from the reference map by orthology, which does not show that the pathway is active here.
Class: Cellular Processes > Cellular community - eukaryotes

## Interactions and regulation (reference wiring, genes placed by orthology)
Key: -> activation, -| inhibition, => induced expression, =| repressed expression, --- binding, -+- dissociation, ..> indirect effect, -/- lost interaction, ... state change.
Lif -> Lifr/Il6st
Lifr/Il6st -> Jak1/Jak2/Jak3; Grb2; Pik3cd group (Pik3cd, Pik3ca, Pik3cb, Pik3r2, Pik3r1, Pik3r3)
Pik3cd group -> Akt3/Akt1/Akt2 (indirect effect)
Grb2 -> Map2k1/Map2k2 (indirect effect)
Map2k1/Map2k2 -> Mapk1/Mapk3/127216731 [ERK] (phosphorylation)
Mapk1/Mapk3/127216731 [ERK] -| Tbx3
Tbx3 => Nanog
Nanog => Pou5f1
Pou5f1 => Sox2
Sox2 => Nanog
Jak1/Jak2/Jak3 -> Stat3
Stat3 => Klf4; Myc
Klf4 => Sox2
Inhba group (Inhba, Inhbb, Inhbc, Inhbe) -> Acvr1b group (Acvr1b, Acvr1c, Acvr2a, Acvr2b)
Acvr1b group -> Smad2/Smad3
Nodal -> Acvr1b group
Bmp4 -> Bmpr1a group (Bmpr1a, Bmpr1b, Acvr1, Bmpr2)
Bmpr1a group -> Smad1/Smad5/Smad9
Bmpr1a group -| Mapk1/Mapk3/127216731 [ERK]; Mapk13 group (Mapk13, Mapk14, Mapk12, Mapk11, 127225455 [P38]) (indirect effect)
Smad1/Smad5/Smad9 => Dusp9; Id1 group (Id1, Id2, Id3, Id4, 127215304 [ID2])
Smad1/Smad5/Smad9 --- Smad4
Dusp9 -| Mapk1/Mapk3/127216731 [ERK]
Wnt1 group (Wnt1, Wnt2, Wnt2b, Wnt3, Wnt3a, Wnt4, Wnt5a, Wnt5b, Wnt6, Wnt7b, Wnt7a, Wnt8b, Wnt8a, Wnt9b, Wnt9a, Wnt10b, Wnt10a, Wnt11, Wnt16) -> Fzd2 group (Fzd2, Fzd3, Fzd4, Fzd5, Fzd8, Fzd6, Fzd1, Fzd7, Fzd10, Fzd9)
Fzd2 group -> Dvl1/Dvl2/Dvl3
Dvl1/Dvl2/Dvl3 -| Gsk3b
Gsk3b -| Ctnnb1 (phosphorylation)
Ctnnb1 -| Tcf3
Tcf3 =| Esrrb
the complex of Apc2/Apc + Axin1/Axin2 + Ctnnb1 -> Tcf7
Smad2/Smad3 --- Smad4
Fgf2 -> Fgfr1 group (Fgfr1, Fgfr2, Fgfr3, Fgfr4)
Fgfr1 group -> Hras/Kras/Nras; Pik3cd group
Hras/Kras/Nras -> Raf1
Raf1 -> Map2k1/Map2k2 (phosphorylation)
Igf1 -> Igf1r
Igf1r -> Pik3cd group
Wnt1 group -> Fzd2 group
Gsk3b -| Myc (phosphorylation)

## Genes
Wnt2 (127215340): protein Wnt-2 [K00182]
Wnt2b (127232990): protein Wnt-2b [K00182]
Wnt3 (127217608): proto-oncogene Wnt-3 [K00312]
Wnt3a (127219219): protein Wnt-3a [K00312]
Wnt4 (127213162): protein Wnt-4 [K00408]
Wnt5a (127216167): protein Wnt-5a isoform X1 [K00444]
Wnt5b (127236243): protein Wnt-5b [K00444]
Wnt6 (127226446): protein Wnt-6 [K00445]
Wnt7b (127225908): protein Wnt-7b isoform X1 [K00572]
Wnt7a (127236011): protein Wnt-7a [K00572]
Wnt8b (127233528): protein Wnt-8b [K00714]
Wnt8a (127235136): protein Wnt-8a [K00714]
Pik3cd (127213428): phosphatidylinositol 4,5-bisphosphate 3-kinase catalytic subunit delta isoform [K00922; EC 2.7.1.153]
Pik3ca (127223328): phosphatidylinositol 4,5-bisphosphate 3-kinase catalytic subunit alpha isoform isoform X1 [K00922; EC 2.7.1.153]
Pik3cb (127238024): phosphatidylinositol 4,5-bisphosphate 3-kinase catalytic subunit beta isoform [K00922; EC 2.7.1.153]
Wnt9b (127217615): protein Wnt-9b [K01064]
Wnt9a (127219217): protein Wnt-9a [K01064]
Wnt10b (127226037): protein Wnt-10b [K01357]
Wnt10a (127226449): protein Wnt-10a [K01357]
Wnt11 (127227939): protein Wnt-11 isoform X1 [K01384]
Wnt16 (127215349): protein Wnt-16 [K01558]
Apc2 (127216626): adenomatous polyposis coli protein 2 [K02085]
Apc (127235137): adenomatous polyposis coli protein isoform X1 [K02085]
Ctnnb1 (127235353): catenin beta-1 [K02105]
Axin1 (127219478): axin-1 isoform X1 [K02157]
Fzd2 (127217097): frizzled-2 [K02235]
Fzd3 (127230259): frizzled-3 isoform X1 [K02329]
Dvl1 (127213404): segment polarity protein dishevelled homolog DVL-1 isoform X1 [K02353]
Dvl2 (127219010): segment polarity protein dishevelled homolog DVL-2 [K02353]
Dvl3 (127226966): segment polarity protein dishevelled homolog DVL-3 isoform X1 [K02353]
Fzd4 (127227881): frizzled-4 [K02354]
Fzd5 (127226378): frizzled-5 [K02375]
Fzd8 (127237383): frizzled-8 [K02375]
Fzd6 (127235211): frizzled-6 [K02376]
Fzd1 (127214207): frizzled-1 [K02432]
Fzd7 (127226344): frizzled-7 [K02432]
Tcf7 (127219310): transcription factor 7 isoform X1 [K02620]
Pik3r2 (127217216): phosphatidylinositol 3-kinase regulatory subunit beta [K02649]
Pik3r1 (127220972): phosphatidylinositol 3-kinase regulatory subunit alpha [K02649]
Pik3r3 (127225197): phosphatidylinositol 3-kinase regulatory subunit gamma isoform X1 [K02649]
Hras (127228530): GTPase HRas [K02833]
Fzd10 (127236987): frizzled-10 [K02842]
Fzd9 (127236998): frizzled-9 [K02842]
Gsk3b (127227159): glycogen synthase kinase-3 beta isoform X1 [K03083; EC 2.7.11.26]
Wnt1 (127225589): proto-oncogene Wnt-1 [K03209]
Fgfr1 (127220342): fibroblast growth factor receptor 1 isoform X1 [K04362; EC 2.7.10.1]
Grb2 (127219174): growth factor receptor-bound protein 2 [K04364]
Raf1 (127236205): RAF proto-oncogene serine/threonine-protein kinase isoform X1 [K04366; EC 2.7.11.1]
Map2k1 (127231875): dual specificity mitogen-activated protein kinase kinase 1 isoform X1 [K04368; EC 2.7.12.2]
Map2k2 (127216563): dual specificity mitogen-activated protein kinase kinase 2 [K04369; EC 2.7.12.2]
127216731: mitogen-activated protein kinase 1 [K04371; EC 2.7.11.24]
Mapk1 (127226948): mitogen-activated protein kinase 1 [K04371; EC 2.7.11.24]
Mapk3 (127228340): mitogen-activated protein kinase 3 isoform X1 [K04371; EC 2.7.11.24]
Myc (127235215): myc proto-oncogene protein [K04377]
Axin2 (127218543): axin-2 [K04385]
Mapk13 (127224210): mitogen-activated protein kinase 13 [K04441; EC 2.7.11.24]
Mapk14 (127224217): mitogen-activated protein kinase 14 isoform X1 [K04441; EC 2.7.11.24]
127225455: mitogen-activated protein kinase 13-like [K04441; EC 2.7.11.24]
Mapk12 (127225941): mitogen-activated protein kinase 12 isoform X1 [K04441; EC 2.7.11.24]
Mapk11 (127225942): mitogen-activated protein kinase 11 [K04441; EC 2.7.11.24]
Jak2 (127233464): tyrosine-protein kinase JAK2 isoform X1 [K04447; EC 2.7.10.2]
Akt3 (127223664): RAC-gamma serine/threonine-protein kinase isoform X1 [K04456; EC 2.7.11.1]
Akt1 (127231187): RAC-alpha serine/threonine-protein kinase [K04456; EC 2.7.11.1]
Akt2 (127239025): RAC-beta serine/threonine-protein kinase [K04456; EC 2.7.11.1]
Smad2 (127234906): mothers against decapentaplegic homolog 2 [K04500]
Smad4 (127234354): mothers against decapentaplegic homolog 4 [K04501]
Bmp4 (127216408): bone morphogenetic protein 4 [K04662]
Nodal (127224035): nodal [K04666]
Inhba (127229749): inhibin beta A chain [K04667]
Acvr2a (127222541): activin receptor type-2A isoform X1 [K04670; EC 2.7.11.30]
Bmpr2 (127226346): bone morphogenetic protein receptor type-2 isoform X1 [K04671; EC 2.7.11.30]
Bmpr1a (127238272): bone morphogenetic protein receptor type-1A [K04673; EC 2.7.11.30]
Acvr1 (127222501): activin receptor type-1 [K04675; EC 2.7.11.30]
Smad1 (127237541): mothers against decapentaplegic homolog 1 [K04676]
Id1 (127228597): DNA-binding protein inhibitor ID1 [K04680]
Stat3 (127216384): signal transducer and activator of transcription 3 isoform X1 [K04692]
Lifr (127220622): leukemia inhibitory factor receptor [K05058]
Il6st (127221151): interleukin-6 receptor subunit beta [K05060]
Igf1r (127238044): insulin-like growth factor 1 receptor [K05087; EC 2.7.10.1]
Fgfr2 (127228434): fibroblast growth factor receptor 2 isoform X1 [K05093; EC 2.7.10.1]
Fgfr3 (127233728): fibroblast growth factor receptor 3 isoform X1 [K05094; EC 2.7.10.1]
Fgfr4 (127229199): fibroblast growth factor receptor 4 [K05095; EC 2.7.10.1]
Lif (127233654): leukemia inhibitory factor [K05419]
Igf1 (127237898): insulin-like growth factor 1 [K05459]
Kras (127213087): GTPase KRas isoform X1 [K07827]
Nras (127233129): GTPase NRas [K07828]
Onecut1 (127231976): one cut domain, family member 1 (hepatocyte nuclear factor 6) [K08026]
Pax6 (127222160): paired box protein 6 [K08031]
Esrrb (127231000): estrogen-related receptor beta [K08553]
Tcf3 (127216617): transcription factor E2-alpha [K09063]
Hand1 (127219251): heart-and neural crest derivatives-expressed protein 1 [K09071]
Neurog1 (127229067): neurogenin 1 [K09081]
Rest (127232485): RE1-silencing transcription factor [K09222]
Hoxb1 (127213490): homeobox protein HoxA/B/D1 [K09301]
Hoxd1 (127222086): homeobox protein HoxA/B/D1 [K09301]
Hoxa1 (127235510): homeobox protein HoxA/B/D1 [K09301]
Otx1 (127233936): homeobox protein OTX1 [K09326]
Hesx1 (127216161): homeobox protein expressed in ES cells 1 [K09354]
Pou5f1 (127223875): POU domain transcription factor, class 5 [K09367]
Isl1 (127221167): insulin gene enhancer protein ISL-1 [K09370]
Zfhx3 (127234529): zinc finger homeobox protein 3 [K09378]
Nanog (127213014): homeobox protein Nanog [K10164]
Tbx3 (127216021): T-box protein 3 [K10177]
Rif1 (127222531): telomere-associated protein RIF1 [K11138]
Jak1 (127224978): tyrosine-protein kinase JAK1 [K11217; EC 2.7.10.2]
Jak3 (127217225): tyrosine-protein kinase JAK3 [K11218; EC 2.7.10.2]
Kat6a (127220332): histone acetyltransferase KAT6A isoform X1 [K11305; EC 2.3.1.48]
Setdb1 (127232822): histone-lysine N-methyltransferase SETDB1 isoform X1 [K11421; EC 2.1.1.366]
Bmi1 (127237456): polycomb group RING finger protein 4 [K11459]
Pcgf2 (127215082): polycomb group RING finger protein 2 [K11460]
127218515: polycomb group RING finger protein 6 [K11470]
Pcgf6 (127233329): polycomb group RING finger protein 6 [K11470]
Jarid2 (127229285): protein Jumonji [K11478]
Pcgf1 (127235709): polycomb group RING finger protein 1 [K11487]
Pcgf3 (127232090): polycomb group RING finger protein 3 [K11488]
Pcgf5 (127233227): polycomb group RING finger protein 5 [K11489]
Acvr1b (127226096): activin receptor type-1B [K13567; EC 2.7.11.30]
Acvr1c (127222503): activin receptor type-1C isoform X1 [K13568; EC 2.7.11.30]
Bmpr1b (127229401): bone morphogenetic protein receptor type-1B [K13578; EC 2.7.11.30]
Acvr2b (127235130): activin receptor type-2B [K13596; EC 2.7.11.30]
Smarcad1 (127235778): SWI/SNF-related matrix-associated actin-dependent regulator of chromatin subfamily A containing DEAD/H box 1 [K14439; EC 5.6.2.-]
Meis1 (127233844): homeobox protein Meis1 [K15613]
Smad5 (127229156): mothers against decapentaplegic homolog 5 [K16790]
Smad9 (127216330): mothers against decapentaplegic homolog 9 [K16791]
Sox2 (127223324): transcription factor SOX2 (SOX group B) [K16796]
127215304: DNA-binding protein inhibitor ID2 [K17693]
Id2 (127237613): DNA-binding protein inhibitor ID2 [K17693]
Id3 (127213289): DNA-binding protein inhibitor ID3 [K17694]
Id4 (127229268): DNA-binding protein inhibitor ID4 [K17695]
Klf4 (127224707): krueppel-like factor 4 [K17846]
Myf5 (127237960): myogenic factor 5 [K18484]
Zic3 (127217836): zinc finger protein ZIC 3 [K18487]
Dlx5 (127216456): homeobox protein DLX5 [K18489]
Esx1 (127218073): homeobox protein ESX1 [K18491]
Lhx5 (127216026): LIM homeobox protein 5 [K18493]
Fgf2 (127223306): fibroblast growth factor 2 [K18497]
Dusp9 (127217334): dual specificity protein phosphatase 9 [K18498; EC 3.1.3.16, 3.1.3.48]
Skil (127223352): Ski-like protein [K18499]
Inhbb (127236358): inhibin beta B chain [K22687]
Inhbc (127215850): inhibin beta C chain [K22688]
Inhbe (127215851): inhibin beta E chain [K22689]
Smad3 (127231871): mothers against decapentaplegic homolog 3 [K23605]
